One subsystem of AGORA2 Streptococcus sp 2 1 36FAA, a genome-scale metabolic model of Streptococcus sp 2 1 36FAA, version 2.01: 6 reactions and 7 genes.

1. Ferroxidase, EC 1.16.3.1
   4 Fe2+ + 4 H+ + O2 -> 4 Fe3+ + 2 H2O  (cytosol)
   Genes: 469609.3.peg.1137

2. GTP diphosphokinase, EC 2.7.6.5
   ATP + GTP -> AMP + Guanosine 3-diphosphate 5-triphosphate + H+  (cytosol)
   Genes: 469609.3.peg.1194 or 469609.3.peg.1842 or 469609.3.peg.492

3. 5-Nucleotidase (dTMP), EC 3.1.3.35, 3.1.3.5, 3.1.3.89
   H2O + NMN -> phosphate + N-Ribosylnicotinamide  (cytosol)
   Genes: 469609.3.peg.1214

4. Riboflavin Kinase, EC 2.7.1.26
   ATP + Riboflavin -> ADP + FMN + H+  (cytosol)
   Genes: 469609.3.763_17_19.peg

5. FMN Adenylyltransferase, EC 2.7.7.2
   ATP + FMN + H+ -> FAD + Diphosphate  (cytosol)
   Genes: 469609.3.763_17_19.peg

6. FMN reductase, EC 1.5.1.29
   FMN + H+ + NADPH -> Reduced FMN + NADP+  (cytosol)
   Genes: 469609.3.peg.519

Genes: 469609.3.peg.1137, 469609.3.763_17_19.peg, 469609.3.peg.519, 469609.3.peg.1194, 469609.3.peg.1842, 469609.3.peg.492, 469609.3.peg.1214

Subsystem: Vitamin B2 metabolism